Organism: Escovopsis weberi. Proteins placed by automatic annotation (unreviewed entries).

Member: 2-methoxy-6-polyprenyl-1,4-benzoquinol methylase (EC 2.1.1.201). Genes: COQ5 (ESCO_003734, A0A0M8NA06)
  a 2-methoxy-6-(all-trans-polyprenyl)benzene-1,4-diol + S-adenosyl-L-methionine = a 5-methoxy-2-methyl-3-(all-trans-polyprenyl)benzene-1,4-diol + S-adenosyl-L-homocysteine + H(+) [RHEA:28286]
Member: 3-demethylubiquinol 3-O-methyltransferase (EC 2.1.1.64); polyprenyldihydroxybenzoate methyltransferase (EC 2.1.1.114). Genes: COQ3 (ESCO_006461, A0A0M8MUU0)
  a 3-demethylubiquinol + S-adenosyl-L-methionine = a ubiquinol + S-adenosyl-L-homocysteine + H(+) [RHEA:44380]
  a 3-demethylubiquinone + S-adenosyl-L-methionine = a ubiquinone + S-adenosyl-L-homocysteine [RHEA:81215]
  a 3,4-dihydroxy-5-(all-trans-polyprenyl)benzoate + S-adenosyl-L-methionine = a 4-hydroxy-3-methoxy-5-(all-trans-polyprenyl)benzoate + S-adenosyl-L-homocysteine + H(+) [RHEA:44452]
Member: 3-demethoxyubiquinol 3-hydroxylase (EC 1.14.99.60). Genes: COQ7 (ESCO_002282, A0A0M9VWG2)
  a 5-methoxy-2-methyl-3-(all-trans-polyprenyl)benzene-1,4-diol + AH2 + O2 = a 3-demethylubiquinol + A + H2O [RHEA:50908]
Member: 4-hydroxy-3-methoxy-5-polyprenylbenzoate decarboxylase (EC 4.1.1.130). Genes: COQ4 (ESCO_001631, A0A0M8N6V4)
  a 4-hydroxy-3-methoxy-5-(all-trans-polyprenyl)benzoate + H(+) = a 2-methoxy-6-(all-trans-polyprenyl)phenol + CO2 [RHEA:81179]
Member: 2-methoxy-6-polyprenylphenol 4-hydroxylase (EC 1.14.15.46); 4-hydroxy-3-polyprenylbenzoate 5-hydroxylase (EC 1.14.15.45). Genes: COQ6 (ESCO_000909, A0A0M8MWW6)
  a 2-methoxy-6-(all-trans-polyprenyl)phenol + 2 reduced [2Fe-2S]-[ferredoxin] + O2 + 2 H(+) = a 2-methoxy-6-(all-trans-polyprenyl)benzene-1,4-diol + 2 oxidized [2Fe-2S]-[ferredoxin] + H2O [RHEA:81183]
  a 4-hydroxy-3-(all-trans-polyprenyl)benzoate + 2 reduced [2Fe-2S]-[ferredoxin] + O2 + 2 H(+) = a 3,4-dihydroxy-5-(all-trans-polyprenyl)benzoate + 2 oxidized [2Fe-2S]-[ferredoxin] + H2O [RHEA:81195]
Other members. Genes: ESCO_002583 (A0A0M9VSF8)

Pathway: ubiquinone biosynthesis (cofactor biosynthesis) in Escovopsis weberi.
